Organism: Homo sapiens

Components:
LY6D (Lymphocyte antigen 6D, UniProt Q14210)
MCOLN2 (Mucolipin-2, UniProt Q8IZK6)
MCOLN3 (Mucolipin-3, UniProt Q8TDD5)
ACY3 (N-acyl-aromatic-L-amino acid amidohydrolase (carboxylate-forming), UniProt Q96HD9)
MCOLN1 (Mucolipin-1, UniProt Q9GZU1)
KCNQ5 (Potassium voltage-gated channel subfamily KQT member 5, UniProt Q9NR82)
DAGLA (Diacylglycerol lipase-alpha, UniProt Q9Y4D2)

hu.MAP: huMAP3_10268.1
Evidence: machine learning method evidence used in automatic assertion (ECO:0008004)

Complex: Predicted complex ACY3-DAGLA-KCNQ5-LY6D and others
Complex Portal accession: CPX-17228